Protoporphyrin-IX biosynthesis in Herpetotheres cachinnans

Class: Porphyrin-containing compound metabolism. Proteins placed by automatic annotation (unreviewed entries).

Sub-pathway: 5-aminolevulinate from glycine
Step 1 of 1: 5-aminolevulinate synthase (EC 2.3.1.37). Genes: Alas1 (HERCAC_R01523, A0A7L0G839)
  succinyl-CoA + glycine + H(+) = 5-aminolevulinate + CO2 + CoA [RHEA:12921]

Sub-pathway: coproporphyrinogen-III from 5-aminolevulinate
Step 1 of 4: porphobilinogen synthase (EC 4.2.1.24). Genes: Alad (HERCAC_R03727, A0A7L0GXA8)
  2 5-aminolevulinate = porphobilinogen + 2 H2O + H(+) [RHEA:24064]
Step 2 of 4: hydroxymethylbilane synthase (EC 2.5.1.61). Genes: Hmbs (HERCAC_R01319, A0A7L0H4Y8)
  4 porphobilinogen + H2O = hydroxymethylbilane + 4 NH4(+) [RHEA:13185]
Step 3 of 4: uroporphyrinogen-III synthase (EC 4.2.1.75). Genes: Uros (HERCAC_R12599, A0A7L0GD11)
  hydroxymethylbilane = uroporphyrinogen III + H2O [RHEA:18965]
Step 4 of 4: uroporphyrinogen decarboxylase (EC 4.1.1.37). Genes: Urod (HERCAC_R03299, A0A7L0GFL8)
  uroporphyrinogen III + 4 H(+) = coproporphyrinogen III + 4 CO2 [RHEA:19865]
  uroporphyrinogen I + 4 H(+) = coproporphyrinogen I + 4 CO2 [RHEA:31239]

Sub-pathway: protoporphyrin-IX from protoporphyrinogen-IX
Step 1 of 1: protoporphyrinogen oxidase (EC 1.3.3.4). Genes: Ppox (HERCAC_R14940, A0A7L0H481)
  protoporphyrinogen IX + 3 O2 = protoporphyrin IX + 3 H2O2 [RHEA:25576]
